A KEGG organism pathway
Organism: Pseudoliparis swirei (Mariana hadal snailfish) (Eukaryotes > Animals > Fishes > other Teleostei)
Genes are placed on KEGG's reference pathway by orthology. The organism may not use every step.

## Reactions
  Ammonia => Carbamoyl phosphate. 2 ATP + Ammonia + CO2 + H2O <=> 2 ADP + Orthophosphate + Carbamoyl phosphate (R00149, EC 6.3.4.16). Catalysed by carbamoyl-phosphate synthase (ammonia): cps1 (130200187).
  Ammonia => L-Glutamine. ATP + L-Glutamate + Ammonia <=> ADP + Orthophosphate + L-Glutamine (R00253, EC 6.3.1.2). Catalysed by glutamine synthetase: glulb (130193554), glula (130198326), 130205007.
  L-Glutamate <=> Ammonia. L-Glutamate + NAD+ + H2O <=> 2-Oxoglutarate + Ammonia + NADH + H+ (R00243, EC 1.4.1.3). Catalysed by glutamate dehydrogenase (NAD(P)+): glud1b (130203456), 130207811.
  L-Glutamate <=> Ammonia. L-Glutamate + NADP+ + H2O <=> 2-Oxoglutarate + Ammonia + NADPH + H+ (R00248, EC 1.4.1.3). Catalysed by glutamate dehydrogenase (NAD(P)+): glud1b, 130207811.
  CO2 => HCO3-. HCO3- + H+ <=> CO2 + H2O (R10092, EC 4.2.1.1). Catalysed by carbonic anhydrase: ca14 (130188023), ca7 (130192374), ca12 (130194647), ca5a (130195939), ca8 (130198130), ca6 (130199505), 130199610, car15 (130205028); carbonic anhydrase 2: cahz (130197701), 130206447; carbonic anhydrase 4: 130191670, ca4a (130191911), 130192015, 130203798, 130203801, 130203918, 130203920, ca4b (130210801).

Name of this pathway: Nitrogen metabolism - Pseudoliparis swirei (Mariana hadal snailfish)
KEGG pathway pswi00910
Class: Metabolism > Energy metabolism

The biological process of the nitrogen cycle is a complex interplay among different microorganisms catalyzing different reactions, where nitrogen is found in various oxidation states ranging from +5 in nitrate to -3 in ammonia. The core nitrogen cycle involves four reduction pathways and two oxidation pathways. Nitrogen fixation is the process of reducing atmospheric molecular nitrogen to ammonia, a biologically useful reduced form incorporated into amino acids and other vital compounds. The ability of fixing atmospheric nitrogen by the nitrogenase enzyme complex is present in restricted prokaryotes (diazotrophs). The other reduction pathways are assimilatory nitrate reduction and dissimilatory nitrate reduction both for conversion to ammonia, and denitrification. Denitrification is a respiration in which nitrate or nitrite is reduced as a terminal electron acceptor under low oxygen or anoxic conditions, producing gaseous nitrogen compounds (N2, NO and N2O) to the atmosphere. The two oxidation pathways are nitrification and anaerobic ammonium oxidation (anammox). Nitrification is the oxidation of ammonia (NH3) with oxygen into nitrite followed by the oxidation of nitrite into nitrate. The first step is performed by ammonia-oxidizing microorganisms (e.g., Nitrosomonas and Nitrosococcus) and the second step by nitrite-oxidizing microorganisms (e.g., Nitrobacter). Anammox is a biochemical process of oxidizing ammonium (NH4+) into dinitrogen gas (N2) using nitrite as an electron acceptor. It occurs in the anammoxosome, a membrane bound compartment inside the cytoplasm, of anammox bacteria (e.g., Planctomycetes).
